# Protein modification > phosphorylation > STE protein kinase superfamily

Organism: Panicum hallii
Source: MapMan bin assignment (PLAZA 5.0)

Protein modification > phosphorylation > STE protein kinase superfamily > protein kinase (MAPKK) (12):
- Pahal.2G234700
- Pahal.4G327700
- Pahal.4G297300
- Pahal.6G214300
- Pahal.5G249700
- Pahal.3G095000
- Pahal.5G176600
- Pahal.9G548100
- Pahal.9G115400
- Pahal.9G114100
- Pahal.1G425800
- Pahal.1G392700

Protein modification > phosphorylation > STE protein kinase superfamily > protein kinase (MAP3K-MEKK) (21):
- Pahal.1G156100
- Pahal.1G266700
- Pahal.1G339900
- Pahal.1G413400
- Pahal.2G011400
- Pahal.2G253300
- Pahal.3G194700
- Pahal.3G479700
- Pahal.5G193000
- Pahal.5G193100
- Pahal.6G201000
- Pahal.7G155600
- Pahal.7G251400
- Pahal.7G324800
- Pahal.8G078500
- Pahal.8G105500
- Pahal.9G076300
- Pahal.9G122700
- Pahal.9G122800
- Pahal.9G502200
- Pahal.9G523700

Protein modification > phosphorylation > STE protein kinase superfamily > protein kinase (MAP4K) (8):
- Pahal.1G060000
- Pahal.4G248000
- Pahal.9G633300
- Pahal.9G083800
- Pahal.3G406700
- Pahal.9G187400
- Pahal.1G427900
- Pahal.2G383900

Protein modification > phosphorylation > STE protein kinase superfamily > protein kinase (MAP3K-WNK) (8):
- Pahal.1G344400
- Pahal.2G053900
- Pahal.2G420100
- Pahal.2G428200
- Pahal.3G007100
- Pahal.3G088600
- Pahal.8G007900
- Pahal.8G033400

Identifier: 18.4.2
Parent bin: Protein modification > phosphorylation
Child terms with annotated genes: Protein modification > phosphorylation > STE protein kinase superfamily > protein kinase (MAPKK) (12); Protein modification > phosphorylation > STE protein kinase superfamily > protein kinase (MAP3K-MEKK) (21); Protein modification > phosphorylation > STE protein kinase superfamily > protein kinase (MAP4K) (8); Protein modification > phosphorylation > STE protein kinase superfamily > protein kinase (MAP3K-WNK) (8)
